One subsystem of ecModel (Yeast-Species-GEMs, ec_Saccharomyces_cerevisiae_GEM), a genome-scale metabolic model of Saccharomyces cerevisiae S288C: 301 reactions and 112 genes (part 2 of 2).

131. phosphoserine transaminase (No1)
   3-phospho-hydroxypyruvate + L-glutamate + 1.225e-05 prot_P33330 => 2-oxoglutarate + 3-phospho-serine  (cytoplasm)
   Genes: SER1

132. L-erythro-4-hydroxyglutamate:2-oxoglutarate aminotransferase (No1)
   2-oxoglutarate + erythro-4-hydroxy-L-glutamic acid + 8.6266e-07 prot_P23542 => 4-hydroxy-2-oxoglutarate + L-glutamate  (cytoplasm)
   Genes: AAT2

133. phosphoserine phosphatase (L-serine) (No1)
   3-phospho-serine + H2O + 3.4549e-07 prot_P42941 => L-serine + phosphate  (cytoplasm)
   Genes: SER2

134. glycine hydroxymethyltransferase (arm)
   L-serine + THF => pmet_r_0502  (cytoplasm)
   Genes: SHM1 or SHM2

135. glycine hydroxymethyltransferase (No1)
   pmet_r_0502 + 1.8519e-05 prot_P37292 => 5,10-methylenetetrahydrofolate + H2O + L-glycine  (cytoplasm)
   Genes: SHM1

136. 5,10-methylenetetrahydrofolate reductase (NADPH) (arm)
   5,10-methylenetetrahydrofolate + 2 H+ + NADPH => pmet_r_0080  (cytoplasm)
   Genes: MET13 or MET12

137. 5,10-methylenetetrahydrofolate reductase (NADPH) (No1)
   pmet_r_0080 + 1.7361e-06 prot_P53128 => 5-methyltetrahydrofolate + NADP(+)  (cytoplasm)
   Genes: MET13

138. glucose 6-phosphate dehydrogenase (No1)
   D-glucose 6-phosphate + NADP(+) + 4.8648e-07 prot_P11412 => 6-O-phosphono-D-glucono-1,5-lactone + H+ + NADPH  (cytoplasm)
   Genes: ZWF1

139. 6-phosphogluconolactonase (arm)
   6-O-phosphono-D-glucono-1,5-lactone + H2O => pmet_r_0091  (cytoplasm)
   Genes: SOL4 or SOL3

140. 6-phosphogluconolactonase (No1)
   pmet_r_0091 + 8.2268e-08 prot_P53315 => 6-phospho-D-gluconate + H+  (cytoplasm)
   Genes: SOL4

141. phosphogluconate dehydrogenase (arm)
   6-phospho-D-gluconate + NADP(+) => pmet_r_0889  (cytoplasm)
   Genes: GND2 or GND1

142. phosphogluconate dehydrogenase (No1)
   pmet_r_0889 + 3.8052e-06 prot_P53319 => CO2 + D-ribulose 5-phosphate + NADPH  (cytoplasm)
   Genes: GND2

143. ribose-5-phosphate isomerase (No1)
   D-ribulose 5-phosphate + 0.00013889 prot_Q12189 => ribose-5-phosphate  (cytoplasm)
   Genes: RKI1

144. phosphoribosylpyrophosphate synthetase (arm)
   ATP + ribose-5-phosphate => pmet_r_0916  (cytoplasm)
   Genes: (PRS4 and PRS5) or (PRS2 and PRS5) or (PRS1 and PRS4) or (PRS1 and PRS2) or (PRS1 and PRS3)

145. phosphoribosylpyrophosphate synthetase (No1)
   pmet_r_0916 + 8.9318e-07 prot_P38063 + 8.9318e-07 prot_Q12265 => AMP + H+ + PRPP  (cytoplasm)
   Genes: PRS4 and PRS5

146. phosphoribosylpyrophosphate synthetase (No2)
   pmet_r_0916 + 8.9318e-07 prot_Q12265 + 8.9318e-07 prot_P38620 => AMP + H+ + PRPP  (cytoplasm)
   Genes: PRS2 and PRS5

147. phosphoribosylpyrophosphate synthetase (No3)
   pmet_r_0916 + 8.9318e-07 prot_P38063 + 8.9318e-07 prot_P32895 => AMP + H+ + PRPP  (cytoplasm)
   Genes: PRS1 and PRS4

148. phosphoribosylpyrophosphate synthetase (No4)
   pmet_r_0916 + 8.9318e-07 prot_P38620 + 8.9318e-07 prot_P32895 => AMP + H+ + PRPP  (cytoplasm)
   Genes: PRS1 and PRS2

149. phosphoribosylpyrophosphate synthetase (No5)
   pmet_r_0916 + 8.9318e-07 prot_P32895 + 8.9318e-07 prot_P38689 => AMP + H+ + PRPP  (cytoplasm)
   Genes: PRS1 and PRS3

150. transketolase 1 (arm)
   D-xylulose 5-phosphate + ribose-5-phosphate => pmet_r_1049  (cytoplasm)
   Genes: TKL2 or TKL1

151. transketolase 1 (No1)
   pmet_r_1049 + 2.851e-06 prot_P33315 => glyceraldehyde 3-phosphate + sedoheptulose 7-phosphate  (cytoplasm)
   Genes: TKL2

152. glyceraldehyde-3-phosphate dehydrogenase (arm)
   glyceraldehyde 3-phosphate + NAD + phosphate => pmet_r_0486  (cytoplasm)
   Genes: TDH3 or TDH1 or TDH2

153. glyceraldehyde-3-phosphate dehydrogenase (No1)
   pmet_r_0486 + 9.5785e-06 prot_P00359 => 1,3-bisphospho-D-glycerate + H+ + NADH  (cytoplasm)
   Genes: TDH3

154. diphosphoglyceromutase (No1)
   1,3-bisphospho-D-glycerate + 5.2411e-07 prot_P00950 => 2,3-bisphospho-D-glyceric acid + H+  (cytoplasm)
   Genes: GPM1

155. diphosphoglyceromutase (reversible) (No1)
   2,3-bisphospho-D-glyceric acid + H+ + 5.2411e-07 prot_P00950 => 1,3-bisphospho-D-glycerate  (cytoplasm)
   Genes: GPM1

156. phosphoglycerate kinase (No1)
   1,3-bisphospho-D-glycerate + ADP + 2.8842e-07 prot_P00560 => 3-phosphonato-D-glycerate(3-) + ATP  (cytoplasm)
   Genes: PGK1

157. phosphoglycerate dehydrogenase (arm)
   3-phosphonato-D-glycerate(3-) + NAD => pmet_r_0891  (cytoplasm)
   Genes: SER3 or SER33

158. phosphoglycerate dehydrogenase (No1)
   pmet_r_0891 + 8.9318e-07 prot_P40054 => 3-phospho-hydroxypyruvate + H+ + NADH  (cytoplasm)
   Genes: SER3

159. phosphoglycerate dehydrogenase (No2)
   pmet_r_0891 + 8.9318e-07 prot_P40510 => 3-phospho-hydroxypyruvate + H+ + NADH  (cytoplasm)
   Genes: SER33

160. phosphoglycerate mutase (arm)
   3-phosphonato-D-glycerate(3-) => pmet_r_0893  (cytoplasm)
   Genes: YOR283W or GPM1

161. phosphoglycerate mutase (No1)
   pmet_r_0893 + 3.3347e-07 prot_Q12040 => 2-phospho-D-glyceric acid  (cytoplasm)
   Genes: YOR283W

162. enolase (arm)
   2-phospho-D-glyceric acid => pmet_r_0366  (cytoplasm)
   Genes: ENO1 or ENO2 or ERR3 or ERR1 or ERR2

163. enolase (No1)
   pmet_r_0366 + 1.2077e-06 prot_P00924 => H2O + phosphoenolpyruvate  (cytoplasm)
   Genes: ENO1

164. enolase (reversible) (arm)
   H2O + phosphoenolpyruvate => pmet_r_0366_REV  (cytoplasm)
   Genes: ENO1 or ENO2 or ERR3 or ERR1 or ERR2

165. enolase (reversible) (No1)
   8.1531e-06 prot_P00924 + pmet_r_0366_REV => 2-phospho-D-glyceric acid  (cytoplasm)
   Genes: ENO1

166. phosphoglycerate mutase (reversible) (arm)
   2-phospho-D-glyceric acid => pmet_r_0893_REV  (cytoplasm)
   Genes: YOR283W or GPM1

167. phosphoglycerate mutase (reversible) (No1)
   3.3347e-07 prot_Q12040 + pmet_r_0893_REV => 3-phosphonato-D-glycerate(3-)  (cytoplasm)
   Genes: YOR283W

168. phosphoglycerate kinase (reversible) (No1)
   3-phosphonato-D-glycerate(3-) + ATP + 7.8468e-07 prot_P00560 => 1,3-bisphospho-D-glycerate + ADP  (cytoplasm)
   Genes: PGK1

169. glyceraldehyde-3-phosphate dehydrogenase (reversible) (arm)
   1,3-bisphospho-D-glycerate + H+ + NADH => pmet_r_0486_REV  (cytoplasm)
   Genes: TDH3 or TDH1 or TDH2

170. glyceraldehyde-3-phosphate dehydrogenase (reversible) (No1)
   3.7742e-06 prot_P00359 + pmet_r_0486_REV => glyceraldehyde 3-phosphate + NAD + phosphate  (cytoplasm)
   Genes: TDH3

171. transaldolase (arm)
   glyceraldehyde 3-phosphate + sedoheptulose 7-phosphate => pmet_r_1048  (cytoplasm)
   Genes: NQM1 or TAL1

172. transaldolase (No1)
   pmet_r_1048 + 1.213e-05 prot_P53228 => D-erythrose 4-phosphate + D-fructose 6-phosphate  (cytoplasm)
   Genes: NQM1

173. transketolase 2 (arm)
   D-erythrose 4-phosphate + D-xylulose 5-phosphate => pmet_r_1050  (cytoplasm)
   Genes: TKL2 or TKL1

174. transketolase 2 (No1)
   2.851e-06 prot_P33315 + pmet_r_1050 => D-fructose 6-phosphate + glyceraldehyde 3-phosphate  (cytoplasm)
   Genes: TKL2

175. phosphofructokinase (arm)
   ATP + D-fructose 6-phosphate => pmet_r_0886  (cytoplasm)
   Genes: PFK1 or PFK2

176. phosphofructokinase (No1)
   pmet_r_0886 + 7.7809e-07 prot_P16861 => ADP + D-fructose 1,6-bisphosphate + H+  (cytoplasm)
   Genes: PFK1

177. fructose-bisphosphatase (No1)
   D-fructose 1,6-bisphosphate + H2O + 5.6689e-05 prot_P09201 => D-fructose 6-phosphate + phosphate  (cytoplasm)
   Genes: FBP1

178. glucose-6-phosphate isomerase (reversible) (No1)
   D-fructose 6-phosphate + 4.2735e-07 prot_P12709 => D-glucose 6-phosphate  (cytoplasm)
   Genes: PGI1

179. glucose-6-phosphate isomerase (No1)
   D-glucose 6-phosphate + 2.7778e-07 prot_P12709 => D-fructose 6-phosphate  (cytoplasm)
   Genes: PGI1

180. transaldolase (reversible) (arm)
   D-erythrose 4-phosphate + D-fructose 6-phosphate => pmet_r_1048_REV  (cytoplasm)
   Genes: NQM1 or TAL1

181. transaldolase (reversible) (No1)
   1.213e-05 prot_P53228 + pmet_r_1048_REV => glyceraldehyde 3-phosphate + sedoheptulose 7-phosphate  (cytoplasm)
   Genes: NQM1

182. fructose-bisphosphate aldolase (reversible) (No1)
   dihydroxyacetone phosphate + glyceraldehyde 3-phosphate + 0.13889 prot_P14540 => D-fructose 1,6-bisphosphate  (cytoplasm)
   Genes: FBA1

183. fructose-bisphosphate aldolase (No1)
   D-fructose 1,6-bisphosphate + 4.3066e-06 prot_P14540 => dihydroxyacetone phosphate + glyceraldehyde 3-phosphate  (cytoplasm)
   Genes: FBA1

184. triose-phosphate isomerase (No1)
   dihydroxyacetone phosphate + 5.5556e-07 prot_P00942 => glyceraldehyde 3-phosphate  (cytoplasm)
   Genes: TPI1

185. transketolase 1 (reversible) (arm)
   glyceraldehyde 3-phosphate + sedoheptulose 7-phosphate => pmet_r_1049_REV  (cytoplasm)
   Genes: TKL2 or TKL1

186. transketolase 1 (reversible) (No1)
   2.851e-06 prot_P33315 + pmet_r_1049_REV => D-xylulose 5-phosphate + ribose-5-phosphate  (cytoplasm)
   Genes: TKL2

187. ribulose 5-phosphate 3-epimerase (reversible) (No1)
   D-xylulose 5-phosphate + 2.1368e-07 prot_P46969 => D-ribulose 5-phosphate  (cytoplasm)
   Genes: RPE1

188. ribulose 5-phosphate 3-epimerase (No1)
   D-ribulose 5-phosphate + 2.1368e-07 prot_P46969 => D-xylulose 5-phosphate  (cytoplasm)
   Genes: RPE1

189. ribose-5-phosphate isomerase (reversible) (No1)
   ribose-5-phosphate + 8.0749e-08 prot_Q12189 => D-ribulose 5-phosphate  (cytoplasm)
   Genes: RKI1

190. transketolase 1 (reversible) (No2)
   2.851e-06 prot_P23254 + pmet_r_1049_REV => D-xylulose 5-phosphate + ribose-5-phosphate  (cytoplasm)
   Genes: TKL1

191. transketolase 2 (reversible) (arm)
   D-fructose 6-phosphate + glyceraldehyde 3-phosphate => pmet_r_1050_REV  (cytoplasm)
   Genes: TKL2 or TKL1

192. transketolase 2 (reversible) (No1)
   2.851e-06 prot_P33315 + pmet_r_1050_REV => D-erythrose 4-phosphate + D-xylulose 5-phosphate  (cytoplasm)
   Genes: TKL2

193. sedoheptulose 1,7-bisphosphate D-glyceraldehyde-3-phosphate-lyase (reversible) (No1)
   D-erythrose 4-phosphate + dihydroxyacetone phosphate + 0.13889 prot_P14540 => sedoheptulose 1,7-bisphosphate  (cytoplasm)
   Genes: FBA1

194. sedoheptulose 1,7-bisphosphate D-glyceraldehyde-3-phosphate-lyase (No1)
   sedoheptulose 1,7-bisphosphate + 0.092593 prot_P14540 => D-erythrose 4-phosphate + dihydroxyacetone phosphate  (cytoplasm)
   Genes: FBA1

195. D-fructose 1-phosphate D-glyceraldehyde-3-phosphate-lyase (reversible) (No1)
   D-glyceraldehyde + dihydroxyacetone phosphate + 0.13889 prot_P14540 => D-fructose 1-phosphate  (cytoplasm)
   Genes: FBA1

196. D-fructose 1-phosphate D-glyceraldehyde-3-phosphate-lyase (No1)
   D-fructose 1-phosphate + 4.5687e-05 prot_P14540 => D-glyceraldehyde + dihydroxyacetone phosphate  (cytoplasm)
   Genes: FBA1

197. sedoheptulose bisphosphatase (No1)
   sedoheptulose 1,7-bisphosphate + 3.4294e-06 prot_P36136 => phosphate + sedoheptulose 7-phosphate  (cytoplasm)
   Genes: SHB17

198. phosphofructokinase (s7p) (arm)
   ATP + sedoheptulose 7-phosphate => pmet_r_0887  (cytoplasm)
   Genes: PFK1 or PFK2

199. phosphofructokinase (s7p) (No1)
   7.7809e-07 prot_P16861 + pmet_r_0887 => ADP + H+ + sedoheptulose 1,7-bisphosphate  (cytoplasm)
   Genes: PFK1

200. phosphofructokinase (s7p) (No2)
   7.7809e-07 prot_P16862 + pmet_r_0887 => ADP + H+ + sedoheptulose 1,7-bisphosphate  (cytoplasm)
   Genes: PFK2

201. transketolase 2 (reversible) (No2)
   2.851e-06 prot_P23254 + pmet_r_1050_REV => D-erythrose 4-phosphate + D-xylulose 5-phosphate  (cytoplasm)
   Genes: TKL1

202. triose-phosphate isomerase (reversible) (No1)
   glyceraldehyde 3-phosphate + 1.6633e-08 prot_P00942 => dihydroxyacetone phosphate  (cytoplasm)
   Genes: TPI1

203. transaldolase (reversible) (No2)
   1.213e-05 prot_P15019 + pmet_r_1048_REV => glyceraldehyde 3-phosphate + sedoheptulose 7-phosphate  (cytoplasm)
   Genes: TAL1

204. phosphofructokinase (No2)
   pmet_r_0886 + 7.7809e-07 prot_P16862 => ADP + D-fructose 1,6-bisphosphate + H+  (cytoplasm)
   Genes: PFK2

205. transketolase 2 (No2)
   2.851e-06 prot_P23254 + pmet_r_1050 => D-fructose 6-phosphate + glyceraldehyde 3-phosphate  (cytoplasm)
   Genes: TKL1

206. transaldolase (No2)
   pmet_r_1048 + 1.213e-05 prot_P15019 => D-erythrose 4-phosphate + D-fructose 6-phosphate  (cytoplasm)
   Genes: TAL1

207. glyceraldehyde-3-phosphate dehydrogenase (reversible) (No2)
   3.7742e-06 prot_P00360 + pmet_r_0486_REV => glyceraldehyde 3-phosphate + NAD + phosphate  (cytoplasm)
   Genes: TDH1

208. glyceraldehyde-3-phosphate dehydrogenase (reversible) (No3)
   3.7742e-06 prot_P00358 + pmet_r_0486_REV => glyceraldehyde 3-phosphate + NAD + phosphate  (cytoplasm)
   Genes: TDH2

209. phosphoglycerate mutase (reversible) (No2)
   5.2411e-07 prot_P00950 + pmet_r_0893_REV => 3-phosphonato-D-glycerate(3-)  (cytoplasm)
   Genes: GPM1

210. enolase (reversible) (No2)
   8.1531e-06 prot_P00925 + pmet_r_0366_REV => 2-phospho-D-glyceric acid  (cytoplasm)
   Genes: ENO2

211. enolase (reversible) (No3)
   8.1531e-06 prot_P42222 + pmet_r_0366_REV => 2-phospho-D-glyceric acid  (cytoplasm)
   Genes: ERR3

212. enolase (reversible) (No4)
   8.1531e-06 prot_P0CX10 + pmet_r_0366_REV => 2-phospho-D-glyceric acid  (cytoplasm)
   Genes: ERR1

213. enolase (reversible) (No5)
   8.1531e-06 prot_P0CX11 + pmet_r_0366_REV => 2-phospho-D-glyceric acid  (cytoplasm)
   Genes: ERR2

214. enolase (No2)
   pmet_r_0366 + 1.2077e-06 prot_P00925 => H2O + phosphoenolpyruvate  (cytoplasm)
   Genes: ENO2

215. enolase (No3)
   pmet_r_0366 + 1.2077e-06 prot_P42222 => H2O + phosphoenolpyruvate  (cytoplasm)
   Genes: ERR3

216. enolase (No4)
   pmet_r_0366 + 1.2077e-06 prot_P0CX10 => H2O + phosphoenolpyruvate  (cytoplasm)
   Genes: ERR1

217. enolase (No5)
   pmet_r_0366 + 1.2077e-06 prot_P0CX11 => H2O + phosphoenolpyruvate  (cytoplasm)
   Genes: ERR2

218. phosphoglycerate mutase (No2)
   5.2411e-07 prot_P00950 + pmet_r_0893 => 2-phospho-D-glyceric acid  (cytoplasm)
   Genes: GPM1

219. glyceraldehyde-3-phosphate dehydrogenase (No2)
   pmet_r_0486 + 9.5785e-06 prot_P00360 => 1,3-bisphospho-D-glycerate + H+ + NADH  (cytoplasm)
   Genes: TDH1

220. glyceraldehyde-3-phosphate dehydrogenase (No3)
   pmet_r_0486 + 9.5785e-06 prot_P00358 => 1,3-bisphospho-D-glycerate + H+ + NADH  (cytoplasm)
   Genes: TDH2

221. transketolase 1 (No2)
   pmet_r_1049 + 2.851e-06 prot_P23254 => glyceraldehyde 3-phosphate + sedoheptulose 7-phosphate  (cytoplasm)
   Genes: TKL1

222. phosphogluconate dehydrogenase (No2)
   pmet_r_0889 + 3.8052e-06 prot_P38720 => CO2 + D-ribulose 5-phosphate + NADPH  (cytoplasm)
   Genes: GND1

223. 6-phosphogluconolactonase (No2)
   pmet_r_0091 + 8.2268e-08 prot_P38858 => 6-phospho-D-gluconate + H+  (cytoplasm)
   Genes: SOL3

224. isocitrate dehydrogenase (NADP) (arm)
   isocitrate + NADP(+) => pmet_r_0659  (cytoplasm)
   Genes: IDP1 or IDP2 or IDP3

225. isocitrate dehydrogenase (NADP) (No1)
   pmet_r_0659 + 4.7646e-06 prot_P21954 => 2-oxoglutarate + CO2 + NADPH  (cytoplasm)
   Genes: IDP1

226. isocitrate dehydrogenase (NADP) (No2)
   pmet_r_0659 + 4.7646e-06 prot_P41939 => 2-oxoglutarate + CO2 + NADPH  (cytoplasm)
   Genes: IDP2

227. isocitrate dehydrogenase (NADP) (No3)
   pmet_r_0659 + 4.7646e-06 prot_P53982 => 2-oxoglutarate + CO2 + NADPH  (cytoplasm)
   Genes: IDP3

228. 5,10-methylenetetrahydrofolate reductase (NADPH) (No2)
   pmet_r_0080 + 1.7361e-06 prot_P46151 => 5-methyltetrahydrofolate + NADP(+)  (cytoplasm)
   Genes: MET12

229. glycine hydroxymethyltransferase (reversible) (arm)
   5,10-methylenetetrahydrofolate + H2O + L-glycine => pmet_r_0502_REV  (cytoplasm)
   Genes: SHM1 or SHM2

230. glycine hydroxymethyltransferase (reversible) (No1)
   1.7581e-05 prot_P37292 + pmet_r_0502_REV => L-serine + THF  (cytoplasm)
   Genes: SHM1

231. L-serine deaminase (No1)
   L-serine + 6.9444e-05 prot_P25379 => ammonium + pyruvate  (cytoplasm)
   Genes: CHA1

232. glycine hydroxymethyltransferase (reversible) (No2)
   1.7581e-05 prot_P37291 + pmet_r_0502_REV => L-serine + THF  (cytoplasm)
   Genes: SHM2

233. glycine hydroxymethyltransferase (No2)
   pmet_r_0502 + 1.8519e-05 prot_P37291 => 5,10-methylenetetrahydrofolate + H2O + L-glycine  (cytoplasm)
   Genes: SHM2

234. malate dehydrogenase, cytoplasmic (reversible) (No1)
   H+ + NADH + oxaloacetate + 6.101e-08 prot_P22133 => (S)-malate + NAD  (cytoplasm)
   Genes: MDH2

235. fumarase, cytoplasmic (reversible) (No1)
   (S)-malate + 1.1023e-05 prot_P08417 => fumarate + H2O  (cytoplasm)
   Genes: FUM1

236. fumarase, cytoplasmic (No1)
   fumarate + H2O + 4.0258e-07 prot_P08417 => (S)-malate  (cytoplasm)
   Genes: FUM1

237. aspartate transaminase (No2)
   pmet_r_0216 + 8.6266e-07 prot_Q01802 => L-glutamate + oxaloacetate  (cytoplasm)
   Genes: AAT1

238. aspartate transaminase (reversible) (No2)
   4.8393e-07 prot_Q01802 + pmet_r_0216_REV => 2-oxoglutarate + L-aspartate  (cytoplasm)
   Genes: AAT1

239. pyruvate carboxylase (No2)
   pmet_r_0958 + 4.6296e-06 prot_P11154 => ADP + H+ + oxaloacetate + phosphate  (cytoplasm)
   Genes: PYC1

240. pyruvate kinase (No2)
   pmet_r_0962 + 1.1973e-06 prot_P52489 => ATP + pyruvate  (cytoplasm)
   Genes: PYK2

241. malate synthase (No2)
   pmet_r_0716 + 9.992e-06 prot_P30952 => (S)-malate + CoA + H+  (cytoplasm)
   Genes: MLS1

242. acetyl-CoA synthetase (No2)
   pmet_r_0112 + 4.1708e-06 prot_P52910 => acetyl-CoA + AMP + diphosphate  (cytoplasm)
   Genes: ACS2

243. dihydroxyacetone kinase (arm)
   ATP + glycerone => pmet_r_0354  (cytoplasm)
   Genes: DAK2 or DAK1

244. dihydroxyacetone kinase (No1)
   pmet_r_0354 + 1.1564e-05 prot_P43550 => ADP + dihydroxyacetone phosphate + H+  (cytoplasm)
   Genes: DAK2

245. dihydroxyacetone kinase (No2)
   pmet_r_0354 + 1.1564e-05 prot_P54838 => ADP + dihydroxyacetone phosphate + H+  (cytoplasm)
   Genes: DAK1

246. hexokinase (D-fructose:ATP) (arm)
   ATP + D-fructose => pmet_r_0533  (cytoplasm)
   Genes: HXK1 or HXK2 or NGK1

247. hexokinase (D-fructose:ATP) (No1)
   pmet_r_0533 + 4.4587e-06 prot_P04806 => ADP + D-fructose 6-phosphate + H+  (cytoplasm)
   Genes: HXK1

248. hexokinase (D-fructose:ATP) (No2)
   pmet_r_0533 + 4.4587e-06 prot_P04807 => ADP + D-fructose 6-phosphate + H+  (cytoplasm)
   Genes: HXK2

249. hexokinase (D-fructose:ATP) (No3)
   pmet_r_0533 + 4.4587e-06 prot_Q06204 => ADP + D-fructose 6-phosphate + H+  (cytoplasm)
   Genes: NGK1

250. hexokinase (D-glucose:ATP) (arm)
   ATP + D-glucose => pmet_r_0534  (cytoplasm)
   Genes: GLK1 or EMI2 or HXK1 or HXK2 or NGK1

251. hexokinase (D-glucose:ATP) (No1)
   pmet_r_0534 + 1.8618e-07 prot_P17709 => ADP + D-glucose 6-phosphate + H+  (cytoplasm)
   Genes: GLK1

252. hexokinase (D-glucose:ATP) (No2)
   pmet_r_0534 + 1.8618e-07 prot_Q04409 => ADP + D-glucose 6-phosphate + H+  (cytoplasm)
   Genes: EMI2

253. hexokinase (D-glucose:ATP) (No3)
   0.00016633 prot_P04806 + pmet_r_0534 => ADP + D-glucose 6-phosphate + H+  (cytoplasm)
   Genes: HXK1

254. hexokinase (D-glucose:ATP) (No4)
   0.00016633 prot_P04807 + pmet_r_0534 => ADP + D-glucose 6-phosphate + H+  (cytoplasm)
   Genes: HXK2

255. hexokinase (D-glucose:ATP) (No5)
   0.00016633 prot_Q06204 + pmet_r_0534 => ADP + D-glucose 6-phosphate + H+  (cytoplasm)
   Genes: NGK1

256. hexokinase (D-mannose:ATP) (arm)
   ATP + D-mannose => pmet_r_0535  (cytoplasm)
   Genes: HXK1 or HXK2 or NGK1

257. hexokinase (D-mannose:ATP) (No1)
   4.4587e-06 prot_P04806 + pmet_r_0535 => ADP + D-mannose 6-phosphate + H+  (cytoplasm)
   Genes: HXK1

258. hexokinase (D-mannose:ATP) (No2)
   4.4587e-06 prot_P04807 + pmet_r_0535 => ADP + D-mannose 6-phosphate + H+  (cytoplasm)
   Genes: HXK2

259. hexokinase (D-mannose:ATP) (No3)
   4.4587e-06 prot_Q06204 + pmet_r_0535 => ADP + D-mannose 6-phosphate + H+  (cytoplasm)
   Genes: NGK1

260. isocitrate dehydrogenase (NADP+), peroxisomal (arm)
   isocitrate + NADP(+) => pmet_r_0661  (peroxisome)
   Genes: IDP1 or IDP2 or IDP3

261. isocitrate dehydrogenase (NADP+), peroxisomal (No1)
   4.7646e-06 prot_P21954 [cytoplasm] + pmet_r_0661 [peroxisome] => 2-oxoglutarate [peroxisome] + CO2 [peroxisome] + NADPH [peroxisome]
   Genes: IDP1

262. aspartate transaminase (No1)
   2-oxoglutarate [peroxisome] + L-aspartate [peroxisome] + 8.6266e-07 prot_P23542 [cytoplasm] => L-glutamate [peroxisome] + oxaloacetate [peroxisome]
   Genes: AAT2

263. tyrosine transaminase (No1)
   3-(4-hydroxyphenyl)pyruvate [peroxisome] + L-glutamate [peroxisome] + 1.9841e-05 prot_P23542 [cytoplasm] => 2-oxoglutarate [peroxisome] + L-tyrosine [peroxisome]
   Genes: AAT2

264. L-erythro-4-hydroxyglutamate:2-oxoglutarate aminotransferase (No1)
   2-oxoglutarate [peroxisome] + erythro-4-hydroxy-L-glutamic acid [peroxisome] + 8.6266e-07 prot_P23542 [cytoplasm] => 4-hydroxy-2-oxoglutarate [peroxisome] + L-glutamate [peroxisome]
   Genes: AAT2

265. aspartate transaminase (reversible) (No1)
   L-glutamate [peroxisome] + oxaloacetate [peroxisome] + 4.8393e-07 prot_P23542 [cytoplasm] => 2-oxoglutarate [peroxisome] + L-aspartate [peroxisome]
   Genes: AAT2

266. citrate synthase, peroxisomal (arm)
   acetyl-CoA + H2O + oxaloacetate => pmet_r_0301  (peroxisome)
   Genes: CIT2 or CIT1

267. citrate synthase, peroxisomal (No1)
   2.4802e-05 prot_P08679 [cytoplasm] + pmet_r_0301 [peroxisome] => citrate [peroxisome] + CoA [peroxisome] + H+ [peroxisome]
   Genes: CIT2

268. citrate synthase, peroxisomal (No2)
   1.6633e-06 prot_P00890 [cytoplasm] + pmet_r_0301 [peroxisome] => citrate [peroxisome] + CoA [peroxisome] + H+ [peroxisome]
   Genes: CIT1

269. malate dehydrogenase, peroxisomal (reversible) (No1)
   H+ [peroxisome] + NADH [peroxisome] + oxaloacetate [peroxisome] + 6.101e-08 prot_P32419 [cytoplasm] => (S)-malate [peroxisome] + NAD [peroxisome]
   Genes: MDH3

270. malate dehydrogenase, peroxisomal (No1)
   (S)-malate [peroxisome] + NAD [peroxisome] + 1.5432e-05 prot_P32419 [cytoplasm] => H+ [peroxisome] + NADH [peroxisome] + oxaloacetate [peroxisome]
   Genes: MDH3

271. isocitrate dehydrogenase (NADP+), peroxisomal (No2)
   4.7646e-06 prot_P41939 [cytoplasm] + pmet_r_0661 [peroxisome] => 2-oxoglutarate [peroxisome] + CO2 [peroxisome] + NADPH [peroxisome]
   Genes: IDP2

272. isocitrate dehydrogenase (NADP+), peroxisomal (No3)
   4.7646e-06 prot_P53982 [cytoplasm] + pmet_r_0661 [peroxisome] => 2-oxoglutarate [peroxisome] + CO2 [peroxisome] + NADPH [peroxisome]
   Genes: IDP3

273. L-threonine deaminase (No1)
   L-threonine + 2.6455e-05 prot_P25379 => 2-oxobutanoate + ammonium  (cytoplasm)
   Genes: CHA1

274. L-threonine deaminase (No1)
   L-threonine [mitochondrion] + 9.6787e-07 prot_P00927 [cytoplasm] => 2-oxobutanoate [mitochondrion] + ammonium [mitochondrion]
   Genes: ILV1

275. malate synthase (arm)
   acetyl-CoA + glyoxylate + H2O => pmet_r_0717  (peroxisome)
   Genes: DAL7 or MLS1

276. malate synthase (No1)
   9.992e-06 prot_P21826 [cytoplasm] + pmet_r_0717 [peroxisome] => (S)-malate [peroxisome] + CoA [peroxisome] + H+ [peroxisome]
   Genes: DAL7

277. malate synthase (No2)
   9.992e-06 prot_P30952 [cytoplasm] + pmet_r_0717 [peroxisome] => (S)-malate [peroxisome] + CoA [peroxisome] + H+ [peroxisome]
   Genes: MLS1

278. methylisocitrate lyase (No1)
   (2S,3R)-3-hydroxybutane-1,2,3-tricarboxylic acid [mitochondrion] + 2.7778e-06 prot_Q12031 [cytoplasm] => pyruvate [mitochondrion] + succinate [mitochondrion]
   Genes: ICL2

279. O-acetylhomoserine (thiol)-lyase (No1)
   methanethiol + O-acetyl-L-homoserine + 1.1574e-06 prot_P06106 => acetate + H+ + L-methionine  (cytoplasm)
   Genes: MET17

280. O-acetylhomoserine (thiol)-lyase (No1)
   hydrogen sulfide + O-acetyl-L-homoserine + 2.3148e-05 prot_P06106 => acetate + H+ + L-homocysteine  (cytoplasm)
   Genes: MET17

281. tetrahydrofolate aminomethyltransferase (No1)
   5,10-methenyl-THF [mitochondrion] + H2O [mitochondrion] + 1.6898e-07 prot_P09624 [cytoplasm] + 1.6898e-07 prot_P39726 [cytoplasm] + 1.6898e-07 prot_P48015 [cytoplasm] + 1.6898e-07 prot_P49095 [cytoplasm] => 5-formyltetrahydrofolic acid [mitochondrion] + H+ [mitochondrion]
   Genes: GCV3 and GCV1 and LPD1 and GCV2

282. alanine glyoxylate aminotransferase (No1)
   glyoxylate + L-alanine + 2.1204e-06 prot_P43567 => L-glycine + pyruvate  (cytoplasm)
   Genes: AGX1

283. citrate to cis-aconitate(3-), cytoplasmic (arm)
   citrate => pmet_r_0303  (cytoplasm)
   Genes: ACO2 or ACO1

284. citrate to cis-aconitate(3-), cytoplasmic (No1)
   2.9551e-10 prot_P39533 + pmet_r_0303 => cis-aconitate + H2O  (cytoplasm)
   Genes: ACO2

285. cis-aconitate(3-) to isocitrate (arm)
   cis-aconitate + H2O => pmet_r_2305  (cytoplasm)
   Genes: ACO2 or ACO1

286. cis-aconitate(3-) to isocitrate (No1)
   2.9551e-10 prot_P39533 + pmet_r_2305 => isocitrate  (cytoplasm)
   Genes: ACO2

287. isocitrate lyase (No1)
   isocitrate + 3.2951e-05 prot_P28240 => glyoxylate + succinate  (cytoplasm)
   Genes: ICL1

288. cis-aconitate(3-) to isocitrate (reversible) (arm)
   isocitrate => pmet_r_2305_REV  (cytoplasm)
   Genes: ACO2 or ACO1

289. cis-aconitate(3-) to isocitrate (reversible) (No1)
   2.9551e-10 prot_P39533 + pmet_r_2305_REV => cis-aconitate + H2O  (cytoplasm)
   Genes: ACO2

290. citrate to cis-aconitate(3-), cytoplasmic (reversible) (arm)
   cis-aconitate + H2O => pmet_r_0303_REV  (cytoplasm)
   Genes: ACO2 or ACO1

291. citrate to cis-aconitate(3-), cytoplasmic (reversible) (No1)
   2.9551e-10 prot_P39533 + pmet_r_0303_REV => citrate  (cytoplasm)
   Genes: ACO2

292. citrate to cis-aconitate(3-), cytoplasmic (reversible) (No2)
   2.4331e-06 prot_P19414 + pmet_r_0303_REV => citrate  (cytoplasm)
   Genes: ACO1

293. cis-aconitate(3-) to isocitrate (reversible) (No2)
   2.4331e-06 prot_P19414 + pmet_r_2305_REV => cis-aconitate + H2O  (cytoplasm)
   Genes: ACO1

294. cis-aconitate(3-) to isocitrate (No2)
   2.4331e-06 prot_P19414 + pmet_r_2305 => isocitrate  (cytoplasm)
   Genes: ACO1

295. citrate to cis-aconitate(3-), cytoplasmic (No2)
   2.4331e-06 prot_P19414 + pmet_r_0303 => cis-aconitate + H2O  (cytoplasm)
   Genes: ACO1

296. formaldehyde dehydrogenase (No1)
   formaldehyde + glutathione + NAD + 0.00021701 prot_P32771 => H+ + NADH + S-formylglutathione  (cytoplasm)
   Genes: SFA1

297. S-formylglutathione hydralase (No1)
   H2O + S-formylglutathione + 2.3946e-06 prot_P40363 => formate + glutathione + H+  (cytoplasm)
   Genes: YJL068C

298. formate dehydrogenase (No1)
   formate + NAD + 8.9606e-06 prot_Q08911 => CO2 + NADH  (cytoplasm)
   Genes: FDH1

299. S-formylglutathione hydralase (reversible) (No1)
   formate + glutathione + H+ + 2.3946e-06 prot_P40363 => H2O + S-formylglutathione  (cytoplasm)
   Genes: YJL068C

300. itaconate-CoA ligase (ADP-forming) (No1)
   ATP [mitochondrion] + CoA [mitochondrion] + itaconate [mitochondrion] + 4.7241e-06 prot_P53312 [cytoplasm] + 4.7241e-06 prot_P53598 [cytoplasm] => ADP [mitochondrion] + itaconyl-CoA [mitochondrion] + phosphate [mitochondrion]
   Genes: LSC2 and LSC1

301. itaconate-CoA ligase (ADP-forming) (reversible) (No1)
   ADP [mitochondrion] + itaconyl-CoA [mitochondrion] + phosphate [mitochondrion] + 1.2626e-05 prot_P53312 [cytoplasm] + 1.2626e-05 prot_P53598 [cytoplasm] => ATP [mitochondrion] + CoA [mitochondrion] + itaconate [mitochondrion]
   Genes: LSC2 and LSC1

Subsystem: Carbon metabolism